One subsystem of EMBL GEMs Rhodococcus defluvii Ca11, a genome-scale metabolic model of Rhodococcus defluvii Ca11: 5 reactions and 5 genes.
The model file names no subsystems; reactions are grouped by the subsystem or pathway that their identifiers have in BiGG, VMH, KEGG or MetaCyc, so a group may be only a fragment of its pathway.

- Acetyl-CoA + Decanoyl CoA <-> 3-Oxododecanoyl-CoA + CoA in the cytosol. Acetyl CoA C acyltransferase  decanoyl CoA (EC 2.3.1.16), encoded by WP_031939994.1.
- Acetyl-CoA + Dodecanoyl CoA n C120CoA <-> 3-Oxotetradecanoyl-CoA + CoA in the cytosol. Acetyl CoA C acyltransferase  dodecanoyl CoA, encoded by WP_031939994.1.
- O2 + 2 2-Methylbutanoyl-CoA -> 2 H2O + 2 Trans-2-Methylbut-2-enoyl-CoA in the cytosol. Acyl CoA dehydrogenase  2 methylbutnoyl CoA (EC 1.3.99.2), encoded by WP_031937744.1 or WP_031938221.1.
- NAD+ + Decanoyl CoA <-> Trans-Dec-2-enoyl-CoA + H+ + NADH in the cytosol. Acyl CoA dehydrogenase  decanoyl CoA (EC 1.1.1, 1.3.99.3), encoded by WP_031937787.1 or WP_031937806.1.
- NAD+ + Dodecanoyl CoA n C120CoA <-> H+ + NADH + Trans Dodec 2 enoyl CoA in the cytosol. Acyl CoA dehydrogenase  dodecanoyl CoA, encoded by WP_031937787.1 or WP_031937806.1.

Genes: WP_031939994.1, WP_031937744.1, WP_031938221.1, WP_031937787.1, WP_031937806.1

Subsystem: Lipids